One subsystem of EMBL GEMs Alicyclobacillus herbarius DSM 13609, a genome-scale metabolic model of Alicyclobacillus herbarius DSM 13609: 4 reactions and 3 genes.
The model file names no subsystems; reactions are grouped by the subsystem or pathway that their identifiers have in BiGG, VMH, KEGG or MetaCyc, so a group may be only a fragment of its pathway.

- 2 H2O + Alpha-L-Arabinan (3 subunits) → 3 L-Arabinose in the extracellular space. Alpha-N-arabinofuranosidase, encoded by WP_051344254.1.
- H+ [extracellular space] + Ribitol [extracellular space] → H+ [cytosol] + Ribitol [cytosol]. Ribitol transport in via proton symporter, no gene assigned.
- NAD+ + Ribitol ⇌ H+ + NADH + D-Ribulose in the cytosol. Ribitol dehydrogenase (EC 1.1.1.56), encoded by WP_051344265.1.
- ATP + D-Ribulose → ADP + H+ + D-Ribulose 5-phosphate in the cytosol. RBK Dr (EC 2.7.1.16, 2.7.1.47), encoded by WP_051344290.1.

Subsystem: Pentose and glucuronate interconversions